EMBL GEMs Salinimicrobium catena CGMCC 1 6101: Valine, leucine, and isoleucine metabolism
Organism: Salinimicrobium catena CGMCC 1 6101
11 reactions and 8 genes.
The model file names no subsystems; reactions are grouped by the subsystem or pathway that their identifiers have in BiGG, VMH, KEGG or MetaCyc, so a group may be only a fragment of its pathway.

reaction | equation | compartment | EC | gene rule | PMID
3-hydroxyisobutyryl-CoA hydrolase | H2O + (S)-3-Hydroxyisobutyryl-CoA -> CoA + H+ + 3-Hydroxy-2-methylpropanoate | cytosol | 3.1.2.4 | - | -
Acyl CoA dehydrogenase  isobutyryl CoA | O2 + 2 Isobutyryl-CoA -> 2 H2O + 2 2-Methylprop-2-enoyl-CoA | cytosol | 1.3.99.2 | WP_093113620.1 or WP_093113940.1 | -
Isoleucine transaminase | 2-Oxoglutarate + L-Isoleucine <-> (S)-3-Methyl-2-oxopentanoate + L-Glutamate | cytosol | 2.6.1.42 | WP_093113371.1 or WP_093114171.1 | -
Leucine transaminase | 2-Oxoglutarate + L-Leucine <-> 4-Methyl-2-oxopentanoate + L-Glutamate | cytosol | 2.6.1.67 | WP_093113371.1 or WP_093114171.1 | -
L leucine dehydrogenase | H2O + L-Leucine + NAD+ <-> 4-Methyl-2-oxopentanoate + H+ + NADH + Ammonium | cytosol | 1.4.1.9 | WP_093114287.1 | -
Valine transaminase | 2-Oxoglutarate + L-Valine <-> 3-Methyl-2-oxobutanoate + L-Glutamate | cytosol | 2.6.1.6 | WP_093113371.1 or WP_093114171.1 | -
Valine dehydrogenase | H2O + NAD+ + L-Valine <-> 3-Methyl-2-oxobutanoate + H+ + NADH + Ammonium | cytosol | 1.4.1.23, 1.4.1.9 | WP_093114287.1 | -
L-threonine deaminase | L-Threonine -> 2-Oxobutanoate + Ammonium | cytosol | 4.3.1.19 | WP_093112601.1 or WP_093114495.1 | -
2-aceto-2-hydroxybutanoate synthase | 2-Oxobutanoate + H+ + Pyruvate -> (S)-2-Aceto-2-hydroxybutanoate + CO2 | cytosol | 2.2.1.6 | - | -
Ketol-acid reductoisomerase (2-Acetolactate) | (S)-2-Aceto-2-hydroxybutanoate + H+ + NADPH <-> (R)-2,3-Dihydroxy-3-methylpentanoate + NADP+ | cytosol | 1.1.1.86 | - | -
Dihydroxy-acid dehydratase (2,3-dihydroxy-3-methylpentanoate) | (R)-2,3-Dihydroxy-3-methylpentanoate -> (S)-3-Methyl-2-oxopentanoate + H2O | cytosol | 4.2.1.9 | WP_093112926.1 | -

Genes: WP_093113620.1, WP_093113940.1, WP_093112926.1, WP_093113371.1, WP_093114171.1, WP_093114287.1, WP_093112601.1, WP_093114495.1